Riboflavin biosynthesis in Luteimonas cucumeris

Class: Cofactor biosynthesis. Proteins placed by automatic annotation (unreviewed entries).

Sub-pathway: 2-hydroxy-3-oxobutyl phosphate from D-ribulose 5-phosphate
Step 1 of 1: 3,4-dihydroxy-2-butanone-4-phosphate synthase (EC 4.1.99.12). Genes: ribB (IP90_02025, A0A562L655)
  D-ribulose 5-phosphate = (2S)-2-hydroxy-3-oxobutyl phosphate + formate + H(+) [RHEA:18457]

Sub-pathway: 5-amino-6-(D-ribitylamino)uracil from GTP
Step 2 of 4: diaminohydroxyphosphoribosylaminopyrimidine deaminase (EC 3.5.4.26); 5-amino-6-(5-phosphoribosylamino)uracil reductase (EC 1.1.1.193). Genes: IP90_02029 (A0A562L5H0)
  2,5-diamino-6-hydroxy-4-(5-phosphoribosylamino)-pyrimidine + H2O + H(+) = 5-amino-6-(5-phospho-D-ribosylamino)uracil + NH4(+) [RHEA:21868]
  5-amino-6-(5-phospho-D-ribitylamino)uracil + NADP(+) = 5-amino-6-(5-phospho-D-ribosylamino)uracil + NADPH + H(+) [RHEA:17845]

Sub-pathway: riboflavin from 2-hydroxy-3-oxobutyl phosphate and 5-amino-6-(D-ribitylamino)uracil
Step 1 of 2: 6,7-dimethyl-8-ribityllumazine synthase (EC 2.5.1.78). Genes: ribH (IP90_02024, A0A562L5M7)
  (2S)-2-hydroxy-3-oxobutyl phosphate + 5-amino-6-(D-ribitylamino)uracil = 6,7-dimethyl-8-(1-D-ribityl)lumazine + phosphate + 2 H2O + H(+) [RHEA:26152]
